Mitochondrial fatty acid beta-oxidation in Crypturellus undulatus

Class: Lipid metabolism. Proteins placed by automatic annotation (unreviewed entries).

Member: long-chain-acyl-CoA dehydrogenase (EC 1.3.8.8). Genes: Acadl (CRYUND_R00377, A0A7K4LK00)
  hexanoyl-CoA + oxidized [electron-transfer flavoprotein] + H(+) = (2E)-hexenoyl-CoA + reduced [electron-transfer flavoprotein] [RHEA:43464]
  oxidized [electron-transfer flavoprotein] + hexadecanoyl-CoA + H(+) = (2E)-hexadecenoyl-CoA + reduced [electron-transfer flavoprotein] [RHEA:43448]
  tetradecanoyl-CoA + oxidized [electron-transfer flavoprotein] + H(+) = (2E)-tetradecenoyl-CoA + reduced [electron-transfer flavoprotein] [RHEA:47316]
  dodecanoyl-CoA + oxidized [electron-transfer flavoprotein] + H(+) = (2E)-dodecenoyl-CoA + reduced [electron-transfer flavoprotein] [RHEA:47296]
  decanoyl-CoA + oxidized [electron-transfer flavoprotein] + H(+) = (2E)-decenoyl-CoA + reduced [electron-transfer flavoprotein] [RHEA:48176]
  octanoyl-CoA + oxidized [electron-transfer flavoprotein] + H(+) = (2E)-octenoyl-CoA + reduced [electron-transfer flavoprotein] [RHEA:48180]
  eicosanoyl-CoA + oxidized [electron-transfer flavoprotein] + H(+) = (2E)-eicosenoyl-CoA + reduced [electron-transfer flavoprotein] [RHEA:47236]
  oxidized [electron-transfer flavoprotein] + (9Z)-octadecenoyl-CoA + H(+) = (2E,9Z)-octadecadienoyl-CoA + reduced [electron-transfer flavoprotein] [RHEA:47300]
  a long-chain 2,3-saturated fatty acyl-CoA + oxidized [electron-transfer flavoprotein] + H(+) = a long-chain (2E)-enoyl-CoA + reduced [electron-transfer flavoprotein] [RHEA:17721]
  octadecanoyl-CoA + oxidized [electron-transfer flavoprotein] + H(+) = (2E)-octadecenoyl-CoA + reduced [electron-transfer flavoprotein] [RHEA:47240]
  (5Z)-tetradecenoyl-CoA + oxidized [electron-transfer flavoprotein] + H(+) = (2E,5Z)-tetradecadienoyl-CoA + reduced [electron-transfer flavoprotein] [RHEA:47448]
  docosanoyl-CoA + oxidized [electron-transfer flavoprotein] + H(+) = (2E)-docosenoyl-CoA + reduced [electron-transfer flavoprotein] [RHEA:47228]
  tetracosanoyl-CoA + oxidized [electron-transfer flavoprotein] + H(+) = (2E)-tetracosenoyl-CoA + reduced [electron-transfer flavoprotein] [RHEA:47232]
Member: medium-chain acyl-CoA dehydrogenase (EC 1.3.8.7). Genes: Acadm (CRYUND_R09352, A0A7K4LQ28)
  hexanoyl-CoA + oxidized [electron-transfer flavoprotein] + H(+) = (2E)-hexenoyl-CoA + reduced [electron-transfer flavoprotein] [RHEA:43464]
  tetradecanoyl-CoA + oxidized [electron-transfer flavoprotein] + H(+) = (2E)-tetradecenoyl-CoA + reduced [electron-transfer flavoprotein] [RHEA:47316]
  oxidized [electron-transfer flavoprotein] + hexadecanoyl-CoA + H(+) = (2E)-hexadecenoyl-CoA + reduced [electron-transfer flavoprotein] [RHEA:43448]
  dodecanoyl-CoA + oxidized [electron-transfer flavoprotein] + H(+) = (2E)-dodecenoyl-CoA + reduced [electron-transfer flavoprotein] [RHEA:47296]
  a medium-chain 2,3-saturated fatty acyl-CoA + oxidized [electron-transfer flavoprotein] + H(+) = a medium-chain (2E)-enoyl-CoA + reduced [electron-transfer flavoprotein] [RHEA:14477]
  pentanoyl-CoA + oxidized [electron-transfer flavoprotein] + H(+) = (2E)-pentenoyl-CoA + reduced [electron-transfer flavoprotein] [RHEA:43456]
  decanoyl-CoA + oxidized [electron-transfer flavoprotein] + H(+) = (2E)-decenoyl-CoA + reduced [electron-transfer flavoprotein] [RHEA:48176]
  octanoyl-CoA + oxidized [electron-transfer flavoprotein] + H(+) = (2E)-octenoyl-CoA + reduced [electron-transfer flavoprotein] [RHEA:48180]
